Organism: Homo sapiens
Evidence: text mining, prediction, high-throughput screens or automatic expansion of pathway diagrams; not curated as such by hand

Text-mined or predicted regulation:
- Transcription factors without a cited paper, each regulates transcription of [this gene product]: CEBPA [PAZAR, ReMap, DoRothEA confidence B]; CEBPB, EP300, FOS, GATA2, HDAC2, JUN, MAX, USF1 [ENCODE-distal]; CTCF, EGR1, ESR1, SOX2, STAT1 [PAZAR, DoRothEA confidence D]; FOXA1 [ENCODE-proximal, PAZAR, DoRothEA confidence D]; HNF4A [ARACNe-GTEx, PAZAR, ReMap, DoRothEA confidence B]; HNF4G [ARACNe-GTEx, ReMap, DoRothEA confidence C]; NR2F6, PROX1 [ReMap, DoRothEA confidence D]; PGR, TFAP2A [RegNetwork, TRED, DoRothEA confidence D]

Target: HSD17B2
Identifier: P37059
Protein name: 17-beta-hydroxysteroid dehydrogenase type 2